Carbohydrate-active enzymes of one genome, by CAZy family (locus or protein name [GenBank protein]).
Glycoside Hydrolases (GH) in 46 proteins; GlycosylTransferases (GT) in 43 proteins; Carbohydrate Esterases (CE) in 4 proteins; Carbohydrate-Binding Modules (CBM) in 8 proteins

GH1
  FM734_004377 [QIH53532.1]
  FM734_001006 [QIH50259.1]
  FM734_000798 [QIH50055.1]
  FM734_002131 [QIH51354.1]
GH2
  FM734_000614 [QIH49873.1]
  FM734_002024 [QIH51247.1]
  FM734_003360 [QIH52561.1]
GH3
  FM734_002581 [QIH51802.1]
  FM734_001528 [QIH50761.1]
GH4
  FM734_000021 (fragment) [QIH49290.1]
  FM734_000022 (fragment) [QIH49291.1]
  FM734_003968 [QIH53152.1]
  FM734_001903 [QIH51128.1]
GH8
  FM734_000184 [QIH49451.1]
GH13
  FM734_002336 [QIH51559.1]
  FM734_003848 [QIH53036.1]
  FM734_000137 [QIH49405.1]
  FM734_001712 [QIH50940.1]
GH23
  FM734_003701 [QIH52893.1]
  FM734_002456 [QIH51677.1]
  FM734_000734 [QIH49991.1]
  FM734_001133 [QIH50374.1]
GH23+CBM50+CBM50
  FM734_003485 [QIH52683.1]
GH24
  FM734_002084 [QIH51307.1]
  FM734_002520 [QIH51741.1]
GH25
  FM734_001559 [QIH50792.1]
GH31
  FM734_000049 [QIH49317.1]
GH32
  FM734_001322 [QIH50557.1]
GH36
  FM734_002709 [QIH51927.1]
GH37
  FM734_000196 [QIH49463.1]
  FM734_002452 [QIH51673.1]
GH38
  FM734_003007 [QIH52216.1]
GH63
  FM734_000610 [QIH49869.1]
GH65
  FM734_002329 [QIH51552.1]
GH73
  FM734_002606 [QIH51827.1]
GH77
  FM734_000301 [QIH49568.1]
GH102
  FM734_000897 [QIH50150.1]
GH103
  FM734_001021 [QIH50274.1]
GH186
  FM734_002638 [QIH51859.1]
  FM734_002255 [QIH51478.1]
GHnc
  FM734_000138 [QIH49406.1]
  FM734_000853 (fragment) [QIH50109.1]
  FM734_002591 [QIH51812.1]
GT2
  FM734_000081 [QIH49349.1]
  FM734_002637 [QIH51858.1]
  FM734_001597 [QIH50830.1]
  FM734_001601 [QIH50834.1]
  FM734_000182 [QIH49449.1]
  FM734_003345 [QIH52546.1]
  FM734_001616 [QIH50849.1]
  FM734_001417 [QIH50651.1]
  FM734_000088 [QIH49356.1]
GT4
  FM734_001612 [QIH50845.1]
  FM734_001606 [QIH50839.1]
  FM734_001615 [QIH50848.1]
  FM734_001617 [QIH50850.1]
  FM734_000075 [QIH49343.1]
  FM734_001630 [QIH50863.1]
  FM734_001631 [QIH50864.1]
GT4+GT4+GT4
  FM734_001629 [QIH50862.1]
GT5
  FM734_000286 [QIH49553.1]
GT8
  FM734_000077 [QIH49345.1]
  FM734_000078 [QIH49346.1]
  FM734_000080 [QIH49348.1]
GT9
  FM734_000083 [QIH49351.1]
  FM734_000084 [QIH49352.1]
  FM734_000074 [QIH49342.1]
GT19
  FM734_003516 [QIH52708.1]
GT20
  FM734_001742 [QIH50967.1]
GT26
  FM734_004303 [QIH53464.1]
GT28
  FM734_003605 [QIH52797.1]
GT30
  FM734_000073 [QIH49341.1]
GT35
  FM734_000287 [QIH49554.1]
  FM734_000300 [QIH49567.1]
GT51
  FM734_000482 [QIH49743.1]
  FM734_000323 [QIH49590.1]
  FM734_001172 [QIH50413.1]
  FM734_003548 [QIH52740.1]
GT56
  FM734_004305 [QIH53466.1]
GT83
  FM734_001414 [QIH50648.1]
GT119
  FM734_003099 [QIH52301.1]
  FM734_003606 [QIH52798.1]
GT120
  FM734_004304 [QIH53465.1]
GT121
  FM734_000082 [QIH49350.1]
GTnc
  FM734_001599 [QIH50832.1]
  FM734_003173 [QIH52375.1]
CE8
  FM734_002966 [QIH52182.1]
CE9
  FM734_000555 [QIH49814.1]
  FM734_003060 [QIH52269.1]
CE11
  FM734_003599 [QIH52791.1]
CBM34+GH13
  FM734_003309 [QIH52510.1]
CBM48+GH13
  FM734_000283 [QIH49550.1]
  FM734_000284 [QIH49551.1]
CBM50
  FM734_001780 [QIH51005.1]
  FM734_000834 [QIH50091.1]
  FM734_001058 [QIH50306.1]
  FM734_000972 [QIH50225.1]

This is Escherichia coli UMB200201_11.